# RNA processing > pre-mRNA splicing > U12-type-intron-specific minor spliceosome > U11/U12 small nuclear ribonucleoprotein particle (snRNP)

Organism: Cardamine hirsuta
Source: MapMan bin assignment (PLAZA 5.0)

RNA processing > pre-mRNA splicing > U12-type-intron-specific minor spliceosome > U11/U12 small nuclear ribonucleoprotein particle (snRNP) > protein factor (U11/U12-20K) (1):
- CARHR186830

RNA processing > pre-mRNA splicing > U12-type-intron-specific minor spliceosome > U11/U12 small nuclear ribonucleoprotein particle (snRNP) > protein factor (U11/U12-25K) (1):
CARHR082580

RNA processing > pre-mRNA splicing > U12-type-intron-specific minor spliceosome > U11/U12 small nuclear ribonucleoprotein particle (snRNP) > RNA chaperone (U11/U12-31K) (1):
- CARHR084880

RNA processing > pre-mRNA splicing > U12-type-intron-specific minor spliceosome > U11/U12 small nuclear ribonucleoprotein particle (snRNP) > protein factor (U11/U12-65K) (1):
- CARHR009190

Identifier: 16.2.4.2
Parent bin: RNA processing > pre-mRNA splicing > U12-type-intron-specific minor spliceosome
Child terms with annotated genes: RNA processing > pre-mRNA splicing > U12-type-intron-specific minor spliceosome > U11/U12 small nuclear ribonucleoprotein particle (snRNP) > protein factor (U11/U12-20K) (1); RNA processing > pre-mRNA splicing > U12-type-intron-specific minor spliceosome > U11/U12 small nuclear ribonucleoprotein particle (snRNP) > protein factor (U11/U12-25K) (1); RNA processing > pre-mRNA splicing > U12-type-intron-specific minor spliceosome > U11/U12 small nuclear ribonucleoprotein particle (snRNP) > RNA chaperone (U11/U12-31K) (1); RNA processing > pre-mRNA splicing > U12-type-intron-specific minor spliceosome > U11/U12 small nuclear ribonucleoprotein particle (snRNP) > protein factor (U11/U12-65K) (1)
